(R)-pantothenate biosynthesis in Chitinophaga jiangningensis

Class: Cofactor biosynthesis. Proteins placed by automatic annotation (unreviewed entries).

Sub-pathway: (R)-pantoate from 3-methyl-2-oxobutanoate
Step 1 of 2: 3-methyl-2-oxobutanoate hydroxymethyltransferase (EC 2.1.2.11). Genes: panB (SAMN05444266_1141, A0A1M7MPB8)
  (6R)-5,10-methylene-5,6,7,8-tetrahydrofolate + 3-methyl-2-oxobutanoate + H2O = 2-dehydropantoate + (6S)-5,6,7,8-tetrahydrofolate [RHEA:11824]

Sub-pathway: beta-alanine from L-aspartate
Step 1 of 1: aspartate 1-decarboxylase (EC 4.1.1.11). Genes: panD (SAMN05444266_1146, A0A1M7MNF7)
  L-aspartate + H(+) = beta-alanine + CO2 [RHEA:19497]

Sub-pathway: (R)-pantothenate from (R)-pantoate and beta-alanine
Step 1 of 1: pantoate--beta-alanine ligase (AMP-forming) (EC 6.3.2.1). Genes: panC (SAMN05444266_11412, A0A1M7MNW4)
  (R)-pantoate + beta-alanine + ATP = (R)-pantothenate + AMP + diphosphate + H(+) [RHEA:10912]
